A KEGG organism pathway
Organism: Halogeometricum borinquense (Prokaryotes > Archaea > Methanobacteriota > Halogeometricum)
Projected from a reference pathway through KEGG orthologs, so not all of it need apply to this organism.

Reactions
* UDP-glucose => UDP-glucuronate. UDP-glucose + H2O + 2 NAD+ <=> UDP-glucuronate + 2 NADH + 2 H+ (R00286, EC 1.1.1.22). Catalysed by UDPglucose 6-dehydrogenase: Hbor_16990.
* D-Glucuronolactone <=> D-Glucarate. D-Glucuronolactone + NAD+ + 2 H2O <=> D-Glucarate + NADH + H+ (R02957, EC 1.2.1.3). Catalysed by aldehyde dehydrogenase (NAD+): Hbor_20540, Hbor_35500, Hbor_36330, Hbor_38310.
* 2,5-Dioxopentanoate <=> 2-Oxoglutarate. 2,5-Dioxopentanoate + NADP+ + H2O <=> 2-Oxoglutarate + NADPH + H+ (R00264, EC 1.2.1.3). Catalysed by aldehyde dehydrogenase (NAD+): Hbor_20540, Hbor_35500, Hbor_36330, Hbor_38310.

The pathway described above: Ascorbate and aldarate metabolism - Halogeometricum borinquense
KEGG pathway hbo00053
Class: Metabolism > Carbohydrate metabolism
